Nucleotide metabolism > purines > GMP biosynthesis > GMP synthetase (GMPS)
Cenchrus purpureus, MapMan bin assignment (PLAZA 5.0)

Identifier: 6.1.2.3
Parent bin: Nucleotide metabolism > purines > GMP biosynthesis

Genes assigned to this bin (3):
- GWHGAORA004706
- GWHGAORA004799
- GWHGAORA039710
